MapMan bin: Protein translocation > mitochondrion > inner mitochondrion membrane Tat translocation system > component *(mtTatC)
Species: Solanum tuberosum
Database: MapMan bin assignment (Mercator4 v7, UniTato)
Identifier: 23.2.6.3
Parent bin: Protein translocation > mitochondrion > inner mitochondrion membrane Tat translocation system

Genes assigned to this bin (5):
Sotub11g027120, Sotub03g014970, Sotub11g006860, Sotub12g016350, Sotub02g019860
